MapMan bin: Solute transport > carrier-mediated transport > TOC superfamily
Species: Spirodela polyrhiza
Database: MapMan bin assignment (PLAZA 5.0)
Identifier: 24.2.6
Parent bin: Solute transport > carrier-mediated transport
Child terms with annotated genes: Solute transport > carrier-mediated transport > TOC superfamily > sugar efflux transporter (SWEET) (8); Solute transport > carrier-mediated transport > TOC superfamily > transport protein (TSUP) (6); Solute transport > carrier-mediated transport > TOC superfamily > transport protein (NiCoT) (1)

Solute transport > carrier-mediated transport > TOC superfamily > sugar efflux transporter (SWEET) (8):
Spipo0G0014500 Spipo0G0112200 Spipo18G0015600 Spipo19G0019200 Spipo25G0000900 Spipo26G0025500 Spipo4G0059100 Spipo4G0094000

Solute transport > carrier-mediated transport > TOC superfamily > transport protein (TSUP) (6):
- Spipo14G0018900
- Spipo14G0053800
- Spipo24G0002500
- Spipo2G0103600
- Spipo3G0102300
- Spipo8G0010300

Solute transport > carrier-mediated transport > TOC superfamily > transport protein (NiCoT) (1):
Spipo16G0018800
